A KEGG organism pathway
Organism: Dendronephthya gigantea (soft corals) (Eukaryotes > Animals > other Eumetazoa > Cnidarians)
The steps and any description are KEGG's general ones. This genome's genes are matched to them by orthology.

Genes
- 114534563: transcription initiation factor IIA subunit 1-like [K03122]
- 114525418: transcription initiation factor IIA subunit 2-like [K03123]
- 114530350: transcription initiation factor IIB-like [K03124]
- 114519935: TATA-box-binding protein 1-like [K03120]
- 114521348: LOW QUALITY PROTEIN: transcription initiation factor TFIID subunit 1-like [K03125; EC 2.3.1.48, 2.7.11.1]
- 114537494: transcription initiation factor TFIID subunit 2-like [K03128]
- 114521494: transcription initiation factor TFIID subunit 7-like [K03132]
- 114531097: transcription initiation factor TFIID subunit 8-like [K14649]
- 114531970: transcription initiation factor TFIID subunit 3-like [K14650]
- 114518117: transcription initiation factor TFIID subunit 10-like [K03134]
- 114541764: transcription initiation factor TFIID subunit 10-like [K03134]
- 114515964: TAF5-like RNA polymerase II p300/CBP-associated factor-associated factor 65 kDa subunit 5L [K03130]
- 114525778: transcription initiation factor TFIID subunit 5-like [K03130]
- 114517293: transcription initiation factor TFIID subunit 4-like [K03129]
- 114532331: transcription initiation factor TFIID subunit 12-like isoform X1 [K03126]
- 114524178: transcription initiation factor TFIID subunit 6-like [K03131]
- 114525658: TAF6-like RNA polymerase II p300/CBP-associated factor-associated factor 65 kDa subunit 6L [K03131]
- 114525511: transcription initiation factor TFIID subunit 9B-like [K14535]
- 114524042: transcription initiation factor TFIID subunit 11-like [K03135]
- 114532858: transcription initiation factor TFIID subunit 13-like [K03127]
- 114533886: general transcription factor IIE subunit 1-like [K03136]
- 114519982: general transcription factor IIE subunit 2-like [K03137]
- 114526326: general transcription factor IIF subunit 1-like [K03138]
- 114525771: general transcription factor IIF subunit 2-like [K03139; EC 5.6.2.-]
- 114536702: general transcription factor IIH subunit 1-like [K03141]
- 114544199: general transcription factor IIH subunit 1-like [K03141]
- 114544272: general transcription factor IIH subunit 1-like [K03141]
- 114520489: general transcription factor IIH subunit 2-like [K03142]
- 114523703: general transcription factor IIH subunit 3-like [K03143]
- 114518839: general transcription factor IIH subunit 4-like isoform X1 [K03144]
- 114526433: general transcription and DNA repair factor IIH helicase subunit XPB-like [K10843; EC 5.6.2.4]
- 114522242: general transcription and DNA repair factor IIH helicase subunit XPD-like [K10844; EC 5.6.2.3]
- 114522480: cyclin-dependent kinase 7-like [K02202; EC 2.7.11.22, 2.7.11.23]
- 114519933: cyclin-H-like [K06634]

This pathway is Basal transcription factors - Dendronephthya gigantea (soft corals).
KEGG pathway dgt03022
Class: Genetic Information Processing > Transcription
